Nicotinate and nicotinamide metabolism - Rickettsia conorii
KEGG pathway rco00760
Organism: Rickettsia conorii (Prokaryotes > Bacteria > Alphaproteobacteria > Rickettsia)
The steps and any description are KEGG's general ones. This genome's genes are matched to them by orthology.
Class: Metabolism > Metabolism of cofactors and vitamins

[Reactions]
Succinate semialdehyde => Succinate. Succinate semialdehyde + NAD+ + H2O <=> Succinate + NADH + H+ (R00713, EC 1.2.1.16). Catalysed by succinate-semialdehyde dehydrogenase / glutarate-semialdehyde dehydrogenase: gabD (RC0621).
Succinate semialdehyde => Succinate. Succinate semialdehyde + NADP+ + H2O <=> Succinate + NADPH + H+ (R00714, EC 1.2.1.16, 1.2.1.79). Catalysed by succinate-semialdehyde dehydrogenase / glutarate-semialdehyde dehydrogenase: gabD.
NAD+ => NADP+. ATP + NAD+ <=> ADP + NADP+ (R00104, EC 2.7.1.23). Catalysed by NAD+ kinase: RC0612.
NAD+ <=> NADP+. NADPH + NAD+ + H+ <=> NADP+ + NADH + H+ (R13176, EC 7.1.1.1). Catalysed by proton-translocating NAD(P)+ transhydrogenase subunit alpha: pntAB (RC1333), pntAA (RC1334); proton-translocating NAD(P)+ transhydrogenase subunit beta: pntB (RC0104).
